# Lysine biosynthesis - Candidatus Kinetoplastidibacterium blastocrithidiae (ex Strigomonas culicis)
KEGG pathway kbl00300
Organism: Candidatus Kinetoplastidibacterium blastocrithidiae (ex Strigomonas culicis) (Prokaryotes > Bacteria > Betaproteobacteria > Kinetoplastidibacterium)
The steps and any description are KEGG's general ones. This genome's genes are matched to them by orthology.
Class: Metabolism > Amino acid metabolism

## Lysine biosynthesis, succinyl-DAP pathway, aspartate => lysine (module M00016, complete in this genome)
1) L-Aspartate => 4-Phospho-L-aspartate. ATP + L-Aspartate <=> ADP + 4-Phospho-L-aspartate (R00480, EC 2.7.2.4). Catalysed by aspartate kinase: CKBE_00324.
2) 4-Phospho-L-aspartate => L-Aspartate 4-semialdehyde. L-Aspartate 4-semialdehyde + Orthophosphate + NADP+ <=> 4-Phospho-L-aspartate + NADPH + H+ (R02291, EC 1.2.1.11). Catalysed by aspartate-semialdehyde dehydrogenase: CKBE_00348.
3) L-Aspartate 4-semialdehyde => (2S,4S)-4-Hydroxy-2,3,4,5-tetrahydrodipicolinate. L-Aspartate 4-semialdehyde + Pyruvate <=> (2S,4S)-4-Hydroxy-2,3,4,5-tetrahydrodipicolinate + H2O (R10147, EC 4.3.3.7). Catalysed by 4-hydroxy-tetrahydrodipicolinate synthase: CKBE_00311.
4) (2S,4S)-4-Hydroxy-2,3,4,5-tetrahydrodipicolinate => 2,3,4,5-Tetrahydrodipicolinate. 2,3,4,5-Tetrahydrodipicolinate + NAD+ + H2O <=> (2S,4S)-4-Hydroxy-2,3,4,5-tetrahydrodipicolinate + NADH + H+ (R04198, EC 1.17.1.8). Catalysed by 4-hydroxy-tetrahydrodipicolinate reductase: dapB (CKBE_00643). Alternatively: 2,3,4,5-Tetrahydrodipicolinate + NADP+ + H2O <=> (2S,4S)-4-Hydroxy-2,3,4,5-tetrahydrodipicolinate + NADPH + H+ (R04199, EC 1.17.1.8). Catalysed by 4-hydroxy-tetrahydrodipicolinate reductase: dapB.
5) 2,3,4,5-Tetrahydrodipicolinate => N-Succinyl-2-L-amino-6-oxoheptanedioate. Succinyl-CoA + 2,3,4,5-Tetrahydrodipicolinate + H2O <=> CoA + N-Succinyl-2-L-amino-6-oxoheptanedioate (R04365, EC 2.3.1.117). Catalysed by 2,3,4,5-tetrahydropyridine-2,6-dicarboxylate N-succinyltransferase: CKBE_00364.
6) N-Succinyl-2-L-amino-6-oxoheptanedioate <=> N-Succinyl-LL-2,6-diaminoheptanedioate. N-Succinyl-LL-2,6-diaminoheptanedioate + 2-Oxoglutarate <=> N-Succinyl-2-L-amino-6-oxoheptanedioate + L-Glutamate (R04475, EC 2.6.1.17). Catalysed by acetylornithine/N-succinyldiaminopimelate aminotransferase: CKBE_00172; N-succinyldiaminopimelate aminotransferase: dapC (CKBE_00365).
7) N-Succinyl-LL-2,6-diaminoheptanedioate => LL-2,6-Diaminoheptanedioate. N-Succinyl-LL-2,6-diaminoheptanedioate + H2O <=> Succinate + LL-2,6-Diaminoheptanedioate (R02734, EC 3.5.1.18). Catalysed by succinyl-diaminopimelate desuccinylase: dapE (CKBE_00363).
8) LL-2,6-Diaminoheptanedioate <=> meso-2,6-Diaminoheptanedioate (R02735, EC 5.1.1.7). Catalysed by diaminopimelate epimerase: dapF (CKBE_00098).
9) meso-2,6-Diaminoheptanedioate => L-Lysine. meso-2,6-Diaminoheptanedioate <=> L-Lysine + CO2 (R00451, EC 4.1.1.20). Catalysed by diaminopimelate decarboxylase: lysA (CKBE_00121).

## Further reactions
  2-Oxoadipate <=> L-2-Aminoadipate. L-2-Aminoadipate + 2-Oxoglutarate <=> 2-Oxoadipate + L-Glutamate (R01939, EC 2.6.1.39). Catalysed by 2-aminoadipate transaminase: CKBE_00112.
  meso-2,6-Diaminoheptanedioate => UDP-N-acetylmuramoyl-L-alanyl-gamma-D-glutamyl-meso-2,6-diaminopimelate. ATP + UDP-N-acetylmuramoyl-L-alanyl-D-glutamate + meso-2,6-Diaminoheptanedioate <=> ADP + Orthophosphate + UDP-N-acetylmuramoyl-L-alanyl-gamma-D-glutamyl-meso-2,6-diaminopimelate (R02788, EC 6.3.2.13). Catalysed by MurE/MurF fusion protein: murE (CKBE_00689).
  UDP-N-acetylmuramoyl-L-alanyl-gamma-D-glutamyl-meso-2,6-diaminopimelate => UDP-N-acetylmuramoyl-L-alanyl-D-glutamyl-6-carboxy-L-lysyl-D-alanyl-D-alanine. ATP + UDP-N-acetylmuramoyl-L-alanyl-gamma-D-glutamyl-meso-2,6-diaminopimelate + D-Alanyl-D-alanine <=> ADP + Orthophosphate + UDP-N-acetylmuramoyl-L-alanyl-D-glutamyl-6-carboxy-L-lysyl-D-alanyl-D-alanine (R04617, EC 6.3.2.10). Catalysed by MurE/MurF fusion protein: murE.
  L-Homoserine <=> L-Aspartate 4-semialdehyde. L-Homoserine + NAD+ <=> L-Aspartate 4-semialdehyde + NADH + H+ (R01773, EC 1.1.1.3). Catalysed by homoserine dehydrogenase: CKBE_00484.
  L-Homoserine <=> L-Aspartate 4-semialdehyde. L-Homoserine + NADP+ <=> L-Aspartate 4-semialdehyde + NADPH + H+ (R01775, EC 1.1.1.3). Catalysed by homoserine dehydrogenase: CKBE_00484.

## Modules complete in this genome
  Lysine biosynthesis, succinyl-DAP pathway, aspartate => lysine (M00016)
